UMP biosynthesis via de novo pathway in Vagococcus elongatus

Class: Pyrimidine metabolism. Proteins placed by automatic annotation (unreviewed entries).

Sub-pathway: (S)-dihydroorotate from bicarbonate
Step 1 of 3: carbamoyl-phosphate synthase (glutamine-hydrolyzing) (EC 6.3.5.5); glutaminase (EC 3.5.1.2). Genes: carA (CBF29_00880, A0A430B5S5)
  hydrogencarbonate + L-glutamine + 2 ATP + H2O = carbamoyl phosphate + L-glutamate + 2 ADP + phosphate + 2 H(+) [RHEA:18633]
  L-glutamine + H2O = L-glutamate + NH4(+) [RHEA:15889]
Step 1 of 3: carbamoyl-phosphate synthase (glutamine-hydrolyzing) (EC 6.3.5.5); carbamoyl-phosphate synthase (ammonia) (EC 6.3.4.16). Genes: carB (CBF29_00875, A0A430B5S6)
  hydrogencarbonate + L-glutamine + 2 ATP + H2O = carbamoyl phosphate + L-glutamate + 2 ADP + phosphate + 2 H(+) [RHEA:18633]
  hydrogencarbonate + NH4(+) + 2 ATP = carbamoyl phosphate + 2 ADP + phosphate + 2 H(+) [RHEA:18029]
Step 2 of 3: aspartate carbamoyltransferase (EC 2.1.3.2). Genes: pyrB (CBF29_00890, A0A430B5S4)
  carbamoyl phosphate + L-aspartate = N-carbamoyl-L-aspartate + phosphate + H(+) [RHEA:20013]
Step 3 of 3: dihydroorotase (EC 3.5.2.3). Genes: pyrC (CBF29_00885, A0A430B631)
  (S)-dihydroorotate + H2O = N-carbamoyl-L-aspartate + H(+) [RHEA:24296]

Sub-pathway: orotate from (S)-dihydroorotate (NAD(+) route)
Step 1 of 1: dihydroorotate dehydrogenase (NAD(+)) (EC 1.3.1.14). Genes: pyrD (CBF29_00865, A0A430B5T1)
  (S)-dihydroorotate + NAD(+) = orotate + NADH + H(+) [RHEA:13513]
  (S)-dihydroorotate + A = orotate + AH2 [RHEA:18073]

Sub-pathway: UMP from orotate
Step 1 of 2: orotate phosphoribosyltransferase (EC 2.4.2.10). Genes: pyrE (CBF29_00855, A0A430B5S3)
  orotidine 5'-phosphate + diphosphate = orotate + 5-phospho-alpha-D-ribose 1-diphosphate [RHEA:10380]
Step 2 of 2: orotidine-5'-phosphate decarboxylase (EC 4.1.1.23). Genes: pyrF (CBF29_00860, A0A430B5T2)
  orotidine 5'-phosphate + H(+) = UMP + CO2 [RHEA:11596]

Not placed at a step:
Other members. Genes: pyrK (CBF29_00870, A0A430B5S8)
